One subsystem of EMBL GEMs Amycolatopsis saalfeldensis DSM 44993, a genome-scale metabolic model of Amycolatopsis saalfeldensis DSM 44993: 10 reactions and 7 genes.
The model file names no subsystems; reactions are grouped by the subsystem or pathway that their identifiers have in BiGG, VMH, KEGG or MetaCyc, so a group may be only a fragment of its pathway.

reaction | equation | compartment | EC | gene rule | PMID
Aldehyde dehydrogenase  propanal  NAD | H2O + NAD+ + Propanal → 2 H+ + NADH + Propionate (n-C3:0) | cytosol | - | WP_091624131.1 | -
Aldehyde dehydrogenase  aminoacetaldehyde  NAD | H2O + NAD+ + Aminoacetaldehyde → Glycine + H+ + NADH | cytosol | - | WP_091624131.1 | -
Aldehyde dehydrogenase  hexanal  NAD | H2O + NAD+ + Hexanal → 2 H+ + Hexanoate (n-C6:0) + NADH | cytosol | 1.2.1.3, 1.2.1.36, 1.2.1.48 | WP_091624131.1 | -
Arabinose reductase | L-Arabinose + H+ + NADPH ⇌ NADP+ + L Arabinitol | cytosol | 1.1.1.2, 1.1.1.21 | WP_091619577.1 | -
FORAMD | H2O + Formamide → Formate + Ammonium | cytosol | 3.5.1.49 | WP_091620093.1 | -
Gluconokinase | ATP + D Gluconate → 6-Phospho-D-gluconate + ADP + H+ | cytosol | 2.7.1.12 | WP_091619025.1 | -
Alpha N arabinofuranosidase | 3 H2O + Alpha L Arabinan → 3 L-Arabinose | extracellular space | - | WP_091618172.1 | -
B phosphoglucomutase | Beta D glucose 6 phosphate ⇌ Beta D Glucose 1 phosphate | cytosol | 5.4.2.6 | - | -
Salicin 6 phosphate glucohydrolase | H2O + Salicin 6-phosphate → D-Glucose 6-phosphate + 2 Hydroxymethyl phenol | cytosol | 3.2.1.86 | WP_091626031.1 | -
Tartrate decarboxylase | H+ + L-tartrate → CO2 + (R)-Glycerate | cytosol | 4.1.1.73 | WP_091616886.1 | -

Genes: WP_091624131.1, WP_091619577.1, WP_091620093.1, WP_091619025.1, WP_091618172.1, WP_091626031.1, WP_091616886.1

Subsystem: Carbohydrates and related molecules